L-proline biosynthesis in Leucosporidium creatinivorum

Class: Amino-acid biosynthesis. Proteins placed by automatic annotation (unreviewed entries).

Sub-pathway: L-glutamate 5-semialdehyde from L-glutamate
Step 2 of 2: glutamate-5-semialdehyde dehydrogenase (EC 1.2.1.41). Genes: BCR35DRAFT_326594 (A0A1Y2E096)
  L-glutamate 5-semialdehyde + phosphate + NADP(+) = L-glutamyl 5-phosphate + NADPH + H(+) [RHEA:19541]

Sub-pathway: L-glutamate 5-semialdehyde from L-ornithine
Step 1 of 1: ornithine aminotransferase (EC 2.6.1.13). Genes: BCR35DRAFT_303232 (A0A1Y2FJN4)
  a 2-oxocarboxylate + L-ornithine = L-glutamate 5-semialdehyde + an L-alpha-amino acid [RHEA:13877]

Sub-pathway: L-proline from L-glutamate 5-semialdehyde
Step 1 of 1: pyrroline-5-carboxylate reductase (EC 1.5.1.2). Genes: BCR35DRAFT_309193 (A0A1Y2DMN9)
  L-proline + NADP(+) = (S)-1-pyrroline-5-carboxylate + NADPH + 2 H(+) [RHEA:14109]
